PHAs Metabolism in Methylobacillus glycogenes JCM 2850
Subsystem of EMBL GEMs Methylobacillus glycogenes JCM 2850, a genome-scale metabolic model of Methylobacillus glycogenes JCM 2850. It holds 10 reactions and 1 gene.
The model file names no subsystems; reactions are grouped by the subsystem or pathway that their identifiers have in BiGG, VMH, KEGG or MetaCyc, so a group may be only a fragment of its pathway.

- (R)-3-Hydroxydecanoyl-[acyl-carrier protein] + CoA <=> Acyl carrier protein + (R)-Hydroxydecanoyl-CoA in the cytosol. 3 Hydroxyacyl ACPCoA Transacylase, no gene assigned.
- (R)-3-Hydroxydodecanoyl-[acyl-carrier protein] + CoA <=> Acyl carrier protein + (R)-3-Hydroxydodecanoyl-CoA in the cytosol. 3 Hydroxyacyl ACPCoA Transacylase, no gene assigned.
- (R)-3-Hydroxytetradecanoyl-[acyl-carrier protein] + CoA <=> Acyl carrier protein + (R)-3-hydroxytetradecanoyl-coa in the cytosol. 3 Hydroxyacyl ACPCoA Transacylase, no gene assigned.
- (R)-3-Hydroxyhexanoyl-[acyl-carrier protein] + CoA <=> Acyl carrier protein + (R)-Hydroxyhexanoyl-CoA in the cytosol. 3 Hydroxyacyl ACPCoA Transacylase, no gene assigned.
- (R)-3-Hydroxyoctanoyl-[acyl-carrier protein] + CoA <=> Acyl carrier protein + (R)-Hydroxyoctanoyl-CoA in the cytosol. 3 Hydroxyacyl ACPCoA Transacylase, no gene assigned.
- 3-Oxooctanoyl-CoA + H+ + NADPH <=> NADP+ + (R)-Hydroxyoctanoyl-CoA in the cytosol. 3R  3 Hydroxyacyl CoANADP oxidoreductase (EC 1.1.1.36), encoded by WP_025869725.1.
- 3-Oxohexanoyl-CoA + H+ + NADPH <=> NADP+ + (R)-Hydroxyhexanoyl-CoA in the cytosol. 3R  3 Hydroxyacyl CoANADP oxidoreductase (EC 1.1.1.36), encoded by WP_025869725.1.
- 3-Oxotetradecanoyl-CoA + H+ + NADPH <=> NADP+ + (R)-3-hydroxytetradecanoyl-coa in the cytosol. 3R  3 Hydroxyacyl CoANADP oxidoreductase (EC 1.1.1.36), encoded by WP_025869725.1.
- 3-Oxododecanoyl-CoA + H+ + NADPH <=> NADP+ + (R)-3-Hydroxydodecanoyl-CoA in the cytosol. R  Hydroxyacyl CoANADP oxidoreductase, encoded by WP_025869725.1.
- 3-Oxodecanoyl-CoA + H+ + NADPH <=> NADP+ + (R)-Hydroxydecanoyl-CoA in the cytosol. 3R  3 Hydroxyacyl CoANADP oxidoreductase (EC 1.1.1.36), encoded by WP_025869725.1.